Pectin biosynthesis in Prunus avium

Class: Glycan metabolism. Proteins placed by automatic annotation (unreviewed entries).

Other members. Genes: LOC110744486 (A0A6P5RB55), LOC110748373 (A0A6P5RQG5), LOC110749928 (A0A6P5RTE8), LOC110753382 (A0A6P5S2X2), LOC110754709 (A0A6P5S3D8), LOC110754389 (A0A6P5SBF6), LOC110756994 (A0A6P5SIX1), LOC110759732 (A0A6P5SV76), LOC110763440 (A0A6P5SZU0), LOC110766567 (A0A6P5TE30), LOC110768591 (A0A6P5TLT7), LOC110769361 (A0A6P5TPF9), LOC110772233 (A0A6P5TZS6)
